Cysteine Metabolism in Rhodovibrio salinarum DSM 9154
Subsystem of EMBL GEMs Rhodovibrio salinarum DSM 9154, a genome-scale metabolic model of Rhodovibrio salinarum DSM 9154. It holds 11 reactions and 22 genes.
The model file names no subsystems; reactions are grouped by the subsystem or pathway that their identifiers have in BiGG, VMH, KEGG or MetaCyc, so a group may be only a fragment of its pathway.

1. Alanyl aminopeptidase (cys-gly) (AMPTASECG), EC 3.4.13.18
   Cys-Gly + H2O -> L-Cysteine + Glycine  (cytosol)
   Genes: WP_027289231.1 or WP_037256457.1 or WP_051432149.1

2. Cysteine Desulfhydrase (CYSDS), EC 4.4.1.8
   L-Cysteine + H2O -> Hydrogen sulfide + Ammonium + Pyruvate  (cytosol)
   Genes: WP_027288552.1 or WP_027288683.1

3. Cysteine synthase (CYSS), EC 2.5.1.65
   O-Acetyl-L-serine + Hydrogen sulfide -> Acetate + L-Cysteine + H+  (cytosol)
   Genes: WP_027288560.1 or WP_027288915.1 or WP_051432325.1 or WP_081728393.1

4. Cysteine desulfurase (CYSDSF)
   L-Cysteine -> L-Alanine + Sulfur  (cytosol)
   Genes: WP_051432149.1

5. Sulfate adenyltransferase (SADT2), EC 2.7.7.4
   ATP + GTP + H2O + Sulfate -> Adenosine 5'-phosphosulfate + GDP + Phosphate + Diphosphate  (cytosol)
   Genes: WP_027289405.1 or (WP_027288228.1 and WP_037255686.1)

6. Adenylyl-sulfate kinase (ADSK), EC 2.7.1.25
   Adenosine 5'-phosphosulfate + ATP -> ADP + H+ + 3'-Phosphoadenylyl sulfate  (cytosol)
   Genes: WP_027287549.1 or WP_081728963.1

7. Phosphoadenylyl-sulfate reductase (thioredoxin) (PAPSR), EC 1.8.4.8
   3'-Phosphoadenylyl sulfate + Reduced thioredoxin -> 2 H+ + Adenosine 3',5'-bisphosphate + Sulfite + Oxidized thioredoxin  (cytosol)
   Genes: WP_027287573.1 or WP_051431703.1

8. 3',5'-bisphosphate nucleotidase (BPNT), EC 3.1.3.7
   H2O + Adenosine 3',5'-bisphosphate -> AMP + Phosphate  (cytosol)
   Genes: WP_027289036.1 or WP_051431859.1

9. Phosphoadenylyl-sulfate reductase (glutaredoxin) (PAPSR2), EC 1.8.4.8
   Glutaredoxin (reduced) + 3'-Phosphoadenylyl sulfate -> Glutaredoxin (oxidized) + 2 H+ + Adenosine 3',5'-bisphosphate + Sulfite  (cytosol)
   Genes: WP_027287522.1 or WP_027288189.1

10. Serine O-acetyltransferase (SERAT), EC 2.3.1.30
   Acetyl-CoA + L-Serine <-> O-Acetyl-L-serine + CoA  (cytosol)
   Genes: WP_051432151.1

11. O-acetyl-L-serine sulfhydrylase (SLCYSS), EC 2.5.1.47
   O-Acetyl-L-serine + Thiosulfate -> Acetate + S-Sulfo-L-cysteine  (cytosol)
   Genes: WP_081728723.1

Genes: WP_027287549.1, WP_081728963.1, WP_027289231.1, WP_037256457.1, WP_051432149.1, WP_027289036.1, WP_051431859.1, WP_027288552.1, WP_027288683.1, WP_027288560.1, WP_027288915.1, WP_051432325.1, WP_081728393.1, WP_027287573.1, WP_051431703.1, WP_027287522.1, WP_027288189.1, WP_027289405.1, WP_027288228.1, WP_037255686.1, WP_051432151.1, WP_081728723.1